MapMan bin: RNA processing > mRNA silencing > miRNA pathway > miRNA uridylation and cytidylation
Species: Zea mays
Database: MapMan bin assignment (PLAZA 5.0)
Identifier: 16.9.2.9
Parent bin: RNA processing > mRNA silencing > miRNA pathway
Child terms with annotated genes: RNA processing > mRNA silencing > miRNA pathway > miRNA uridylation and cytidylation > uridylyltransferase (HESO1) (1); RNA processing > mRNA silencing > miRNA pathway > miRNA uridylation and cytidylation > uridylyltransferase (URT1) (1)

RNA processing > mRNA silencing > miRNA pathway > miRNA uridylation and cytidylation > uridylyltransferase (HESO1) (1):
LOC100383526

RNA processing > mRNA silencing > miRNA pathway > miRNA uridylation and cytidylation > uridylyltransferase (URT1) (1):
LOC100383501
